Methylglyoxal degradation in Pseudomonas orientalis

Class: Secondary metabolite metabolism. Proteins placed by automatic annotation (unreviewed entries).

Sub-pathway: (R)-lactate from methylglyoxal
Step 1 of 2: lactoylglutathione lyase (EC 4.4.1.5). Genes: SAMN04490197_0751 (A0A1H2E711)
  (R)-S-lactoylglutathione = methylglyoxal + glutathione [RHEA:19069]
Step 2 of 2: hydroxyacylglutathione hydrolase (EC 3.1.2.6). Genes: gloB (SAMN04490197_1172, A0A1H2EH88)
  an S-(2-hydroxyacyl)glutathione + H2O = a 2-hydroxy carboxylate + glutathione + H(+) [RHEA:21864]
